A KEGG organism pathway
Organism: Actinosynnema pretiosum (Prokaryotes > Bacteria > Actinomycetota > Actinosynnema)
Projected from a reference pathway through KEGG orthologs, so not all of it need apply to this organism.

[Reactions]
3-Cyano-L-alanine => gamma-Glutamyl-beta-cyanoalanine. 3-Cyano-L-alanine + L-Glutamate <=> gamma-Glutamyl-beta-cyanoalanine + H2O (R03970, EC 2.3.2.2). Catalysed by gamma-glutamyltranspeptidase / glutathione hydrolase: CNX65_00260, ggt (CNX65_26045).
3-Aminopropiononitrile => gamma-Glutamyl-beta-aminopropiononitrile. 3-Aminopropiononitrile + L-Glutamate <=> gamma-Glutamyl-beta-aminopropiononitrile + H2O (R03971, EC 2.3.2.2). Catalysed by gamma-glutamyltranspeptidase / glutathione hydrolase: CNX65_00260, ggt.
Dhurrin => (S)-4-Hydroxymandelonitrile. Dhurrin + H2O <=> (S)-4-Hydroxymandelonitrile + beta-D-Glucose (R10035, EC 3.2.1.21). Catalysed by beta-glucosidase: CNX65_11070, CNX65_22935, CNX65_24095, CNX65_24475; beta-glucosidase: CNX65_00175, CNX65_08405, CNX65_08915.
Glycine <=> L-Serine. 5,10-Methylenetetrahydrofolate + Glycine + H2O <=> Tetrahydrofolate + L-Serine (R00945, EC 2.1.2.1). Catalysed by glycine hydroxymethyltransferase: CNX65_27725.
Prunasin => Mandelonitrile. Prunasin + H2O <=> Mandelonitrile + D-Glucose (R02558, EC 3.2.1.21). Catalysed by beta-glucosidase: CNX65_11070, CNX65_22935, CNX65_24095, CNX65_24475; beta-glucosidase: CNX65_00175, CNX65_08405, CNX65_08915.
Amygdalin => Prunasin. Prunasin + D-Glucose <=> Amygdalin + H2O (R02985, EC 3.2.1.21). Catalysed by beta-glucosidase: CNX65_11070, CNX65_22935, CNX65_24095, CNX65_24475; beta-glucosidase: CNX65_00175, CNX65_08405, CNX65_08915.
Lotaustralin => (2R)-2-Hydroxy-2-methylbutanenitrile. Lotaustralin + H2O <=> (2R)-2-Hydroxy-2-methylbutanenitrile + beta-D-Glucose (R10039, EC 3.2.1.21). Catalysed by beta-glucosidase: CNX65_11070, CNX65_22935, CNX65_24095, CNX65_24475; beta-glucosidase: CNX65_00175, CNX65_08405, CNX65_08915.
Linamarin => Acetone cyanohydrin. Linamarin + H2O <=> Acetone cyanohydrin + beta-D-Glucose (R10040, EC 3.2.1.21). Catalysed by beta-glucosidase: CNX65_11070, CNX65_22935, CNX65_24095, CNX65_24475; beta-glucosidase: CNX65_00175, CNX65_08405, CNX65_08915.

[Compounds on the reference map, across all species]
Ammonia; Glycine; L-Aspartate; L-Serine; L-Phenylalanine; L-Tyrosine; L-Cysteine; L-Asparagine; L-Valine; Glutamate; L-Isoleucine; Formamide; Mandelonitrile; Prunasin; Hydrogen cyanide; Alanine; Linamarin; 3-Cyano-L-alanine; Acetone cyanohydrin; N-Hydroxy-L-tyrosine; (E)-2-Methylpropanal oxime; (S)-4-Hydroxymandelonitrile; (E)-4-Hydroxyphenylacetaldoxime; Dhurrin; 3-Aminopropiononitrile; gamma-Glutamyl-beta-cyanoalanine; alpha-Aminopropiononitrile; gamma-Amino-gamma-cyanobutanoate; gamma-Glutamyl-beta-aminopropiononitrile; Amygdalin; Lotaustralin; N,N-Dihydroxy-L-tyrosine; Phenylacetonitrile; (Z)-Phenylacetaldehyde oxime; (2R)-2-Hydroxy-2-methylbutanenitrile; (E)-2-Methylbutanal oxime; N-Hydroxy-L-phenylalanine; (E)-Phenylacetaldoxime; N,N-Dihydroxy-L-phenylalanine; N-Hydroxy-L-isoleucine; N,N-Dihydroxy-L-isoleucine; (Z)-2-Methylbutanal oxime; N-Hydroxy-L-valine; N,N-Dihydroxy-L-valine; (Z)-2-Methylpropanal oxime

Name of this pathway: Cyanoamino acid metabolism - Actinosynnema pretiosum
KEGG pathway apre00460
Class: Metabolism > Metabolism of other amino acids

[Related pathways]
Alanine, aspartate and glutamate metabolism; Glycine, serine and threonine metabolism; Cysteine and methionine metabolism; Valine, leucine and isoleucine biosynthesis; Tyrosine metabolism; Phenylalanine metabolism; beta-Alanine metabolism; Selenocompound metabolism; D-Amino acid metabolism; Glutathione metabolism; Nitrogen metabolism
